miR-448 (seed UGCAUAU)
Macaca mulatta, TargetScanHuman 8.0

Members: mml-miR-448 UUGCAUAUGUAGGAUGUCCCAU

Method: default predictions from seed matches in 3' UTRs; a lower score predicts stronger repression; sites lie in this species' sequence aligned to the human 3' UTR, and genes are matched by the human symbol

Cumulative weighted context++ score -0.4 or lower (32):
- UBE2W (ubiquitin conjugating enzyme E2 W)
- DOC2A (double C2 domain alpha)
- LRRC57 (leucine rich repeat containing 57)
- TMSB4X (thymosin beta 4 X-linked)
- WRNIP1 (WRN helicase interacting protein 1)
- PTBP1 (polypyrimidine tract binding protein 1)
- TCEAL1 (transcription elongation factor A like 1)
- VSTM2A (V-set and transmembrane domain containing 2A)
- MPC1 (mitochondrial pyruvate carrier 1)
- KCTD9 (potassium channel tetramerization domain containing 9)
- BTAF1 (B-TFIID TATA-box binding protein associated factor 1)
- PIP4P2 (phosphatidylinositol-4,5-bisphosphate 4-phosphatase 2)
- GPHN (gephyrin)
- IRS2 (insulin receptor substrate 2)
- ANKRD29 (ankyrin repeat domain 29)
- TBC1D19 (TBC1 domain family member 19)
- GEM (GTP binding protein overexpressed in skeletal muscle)
- BCL2 (BCL2 apoptosis regulator)
- RAP2C (RAP2C, member of RAS oncogene family)
- VASH2 (vasohibin 2)
- PTF1A (pancreas associated transcription factor 1a)
- SPRY2 (sprouty RTK signaling antagonist 2)
- KLF5 (KLF transcription factor 5)
- FBXO33 (F-box protein 33)
- RHEBL1 (RHEB like 1)
- LHFPL6 (LHFPL tetraspan subfamily member 6)
- RAB7A (RAB7A, member RAS oncogene family)
- RAB12 (RAB12, member RAS oncogene family)
- AC022498.1
- KCNA4 (potassium voltage-gated channel subfamily A member 4)
- LIN54 (lin-54 DREAM MuvB core complex component)
- T

Score from -0.4 to -0.2 (102):
CAP1, PDYN, ZNF521, DLL4, ETV5, ZDHHC20, RBBP7, ALDH3A2, CPEB2, PURA, GRHL3, HOXA11, KCNC3, ANKRD13C, WWP1, SOCS5, GAN, STX11, FERMT2, BTG3, B3GAT2, BRINP1, FNBP4, KLHL28, MFHAS1,
ADO, KCNH7, SKI, NBEA, KLHL5, TLR4, SOX21, NTF3, SYN1, RASGRP1, KPNA5, ZNF366, STIMATE, RPL36A-HNRNPH2, TMEM64, MPPED2, GNAI1, SBNO2, ING2, CALM2, APBB2, KANK4, PDE7A, STK4, RCOR1,
CEP97, OXR1, CDK19, PCDH8, DACT1, OTX2, KLHL23, CTTN, PELI1, HCFC2, HECTD2, LEPROTL1, KREMEN1, SYT4, DPP4, XYLT2, PFN2, HOXC12, TEK, PIGV, PVRL3, PHF3, VEZF1, MAP3K7, RP2,
RP11-770J1.4, MYH3, SPRED1, KCNMB2, SPOPL, FXR1, AZIN1, OSMR, ITM2B, AL590483.1, CLDN18, FAM168B, NRG3, TBX3, CADM2, RAB21, STEAP2, USP6, BMAL1, PRKAR2B, KCNQ4, BNIP2, ABLIM3, KIF7, BPNT2,
FLI1, MEF2C

Score weaker than -0.2, or not scored (539):
DDX6, YTHDC1, C14orf37, ACTN4, EFNA3, DTX4, USP49, ADAM19, GPR37, ZBTB10, MYCL, SYT9, SGMS2, ZBTB43, RAD51D, MTF1, LPP, NPAS3, KCNA6, C17orf75, TMEM151B, PCDHGA5, DUSP3, HECW1, TLCD4,
HECW2, NDST4, OTUD7A, BACH2, ORC6, USP44, STXBP5L, SNTB2, SATB1, GFPT2, KPNA3, KLF7, LIPC, SCN4B, DCLK1, NCAM2, CHRM2, PEX5L, NEXMIF, FAM177A1, GABRB3, LDLRAD4, ADAT2, B3GALNT2, INA,
DMD, ELL2, RAVER2, SIM1, PCDHGB6, PLEKHB2, VAMP2, TAOK1, PDS5A, CNNM2, GRIK3, GRID2, IGSF10, MSI2, RAPGEF4, UBFD1, EIF4E3, APPBP2, LLPH, FAM168A, ROCK1, ADAMTS8, KRAS, ARMC8, MYCBP,
FURIN, KDM7A, PDE4D, C14H11orf87, RNF26, PKIB, KDM5A, SOX6, DOCK9, GJA9, SKIC3, CAMK2A, LNPEP, TXLNG, TBC1D30, EFHD2, SS18, FRS2, ZBTB20, KPNA4, AZIN2, FAF1, RAI14, APC, ABHD13,
ASB7, LOC100430879, ATAD2B, SYT10, UBE2J1, KCNQ3, PKHD1, SEMA4F, PPM1H, ZNF793, RHOU, DARS1, ARHGEF6, CELF6, OTUD7B, GPCPD1, WDR17, KMT2D, HAPLN1, CAPRIN1, RGS7BP, RAD51L3-RFFL, RBM26, GPC6, ZCCHC14,
RTN4RL1, MON2, ZMIZ1, IKZF1, WNK3, TTC28, NEBL, SCN5A, ZBTB26, EBF1, SERBP1, ORC4, ACAP3, MAPK1, C1GALT1C1, PCDHGA9, NR4A3, NDUFB9, FRMD5, C6orf106, PCDHGA10, DDIT4, SYDE1, EBPL, HDLBP,
RAD54L2, FAXC, CCDC50, NLGN1, XKR4, RPL22, LOC695935, HIF1A, MBD6, RPS6KA5, TCF4, PSMA5, HOXC8, USP9X, ZBTB7B, RBBP5, BNC2, ZBTB7A, ETNK1, SNPH, NFIC, SCML2, GPAT4, KIAA1549, SPEN,
AIDA, GAB1, ROR1, PCDHGB3, JAK1, KCNB1, PLEKHA6, KIAA2018, GMEB1, UBN2, IGFBP3, KDM5C, TRHDE, LHX1, KCNC4, MDN1, HEY2, PRDM16, PCDHGA2, ADGRA2, USP36, TBPL1, ZEB2, FBXL4, AGO1,
XYLT1, HMCES, GABRB2, DEXI, RBM7, RFFL, KMT5B, DCAF5, C6orf120, CYTH3, AZI2, LYST, CHD7, SYNCRIP, PURG, ZNRF2, ANK3, SLC4A4, CDH10, AUTS2, SH2B3, RANBP2, ZBTB34, HIPK2, SEMA4G,
AEBP2, LAMC1, ANKRD33B, RPS6, ZC3H15, MCFD2, ARL5B, ATP2C1, KIF2A, SENP7, PLEKHA3, SESTD1, MTMR12, HS3ST3A1, MAP2K6, OTUD4, CBX5, AP5M1, ZNF703, RNF144A, CRNKL1, PSD3, UBQLN2, CIC, IQCK,
SLCO5A1, SMARCD2, ERO1B, CYSLTR1, MBNL3, KLF3, HTR1F, TP53INP2, MTHFD2, ALG14, AGO3, CALN1, NEUROD4, PROX1, MITF, PIK3R1, TGFBR2, KCNK12, ITPRIPL2, FBXO45, GRIK2, ACVR2A, C3H21orf91, RNF19A, E2F3,
UBE2K, PHF21A, FAM124A, PAPPA, RASGRF2, CNTN5, PAXBP1, ARNT, CHUK, SLC7A14, LURAP1, KCNK3, C20orf112, PTPN3, TESK2, SLC44A1, IGLON5, RIMKLA, SP8, PXMP4, KCNK10, FOXJ3, NUFIP1, TENM1, RAB11FIP2,
EEIG1, NFIA, MAPK1IP1L, CCSER2, CFL2, MOSPD1, ATP11A, ME1, ZNF704, VLDLR, RP11-1055B8.7, SAR1B, SIGMAR1, PDP2, NUDT4, CLCN5, SRSF10, AMMECR1, SMURF1, MYEF2, SPTBN4, SERTAD2, ERI2, ARHGEF40, SSBP3,
MBTD1, POU6F2, FLRT2, CPSF2, CCND2, ANKRD52, DLGAP4, DTNA, EPHA4, INO80D, PCDHGA11, PCDHGB2, DVL3, BTBD7, PRRC1, PLEKHM1, DPY19L1, PHKB, HSDL2, MKNK2, SEL1L3, NFE2L3, MFN1, UNC5A, SLC25A12,
UNC5C, UPP2, DTX3, C8orf44-SGK3, EEF2K, VCL, USP31, FBXO28, YIPF2, STRN, CACNA1D, KLHL3, PRKG1, CRBN, ZNF70, MYLK3, GDF6, JPH3, ZNF652, AMOT, ANK1, ZZEF1, N4BP2L2, TACC1, TNFAIP3,
CDYL2, SUMO2, ROBO2, HOMER1, C3orf14, CRTC1, PTPRE, RBAK, DOT1L, ANKRD50, NFATC2, PCDHGA8, DNAJB4, PBXIP1, PDE10A, PAQR3, MBNL2, ZC3H12C, CDH4, FAM133B, IFFO2, C2H3orf70, CIB2, ATXN1L, SP3,
DYRK2, PKNOX2, HCN1, RNF217, IPO7, PCDHGA6, NMNAT2, ACVR1C, NMT2, MYO5A, UBR7, C9orf40, FOXO3, ABRAXAS1, MARCHF9, PPIL2, NAPG, SH3BP4, SCRT2, MTDH, ZNF644, PIGA, PAX2, ATP2B2, ST8SIA4,
PPP1R12B, KDSR, ZNF654, DCP2, BAG4, ZDHHC23, BSN, XKR7, PALM2AKAP2, UBE2Z, MED13L, CA5B, JOSD1, TTYH3, DAB2, NFYA, RICTOR, ATP11C, KATNIP, TYRP1, SOST, SEMA3A, RORB, KCND1, ZDHHC1,
PCDHGC3, ZDHHC2, GATAD2A, AC012123.1, BRD4, PRKAB2, SGK3, OMD, ADD1, PAM, RASA1, PTGFRN, CACNA1C, GALNT3, IGF1R, CILK1, H3F3B, SUGT1, NAA50, NHSL3, TBR1, CKAP4, ELK4, MIMS2, SPHK2,
LIMS1, CCNT1, FAM13B, SLC16A7, GLCE, PCDHGA7, NAV1, PXDN, LOC702071, FZD3, ACVR1B, PLCE1, UNKL, DESI2, EPHB2, REST, AKT3, MIOS, PANK3, ELF2, DAGLA, PCDHGC5, GUCY1A2, CNTNAP1, TSC22D1,
SORL1, GPR4, ABAT, ETV1, KDM2B, ARFGEF3, RAB2B, NT5DC1, CAPN15, DAAM1, PPP6C, UBE2G1, RAB5B, PCDHGA4, LYRM2, CDH6, ZNHIT6, SLAIN2, PIANP, ZFP37, SIRT1, BEND4, GRIK4, SUSD6, TMX1,
BPTF, SUN2, CNTN4, KLF13, CABP7, SGIP1, JAKMIP3, MAPRE2, TPCN1, PTCHD1, SH3KBP1, NREP, NFATC3, RAP2B
